Solute transport > primary active transport > P-type ATPase superfamily
Solanum tuberosum, MapMan bin assignment (Mercator4 v7, UniTato)

Identifier: 24.1.2
Parent bin: Solute transport > primary active transport
Child terms with annotated genes: 24 > 1 > 2 > 4 (22); Solute transport > primary active transport > P-type ATPase superfamily > group-P1 ATPase activities (10); Solute transport > primary active transport > P-type ATPase superfamily > group-P2 ATPase activities (20); Solute transport > primary active transport > P-type ATPase superfamily > group-P3 ATPase activities (9); Solute transport > primary active transport > P-type ATPase superfamily > group-P5 ATPase activities (1)

24 > 1 > 2 > 4 (22):
PGSC0003DMG400020875, PGSC0003DMG400023414, Soltu.DM.01G010240, Soltu.DM.01G012000, Soltu.DM.01G013790, Soltu.DM.01G013800, Soltu.DM.01G036110, Soltu.DM.02G004570, Soltu.DM.02G012440, Soltu.DM.02G032950, Soltu.DM.03G036600, Soltu.DM.04G001320, Soltu.DM.05G002210, Soltu.DM.05G006800, Soltu.DM.05G025360, Soltu.DM.06G022490, Soltu.DM.08G008500, Soltu.DM.10G018550, Soltu.DM.11G010070, Soltu.DM.11G010080, Soltu.DM.12G009570, Sotub01g011420

Solute transport > primary active transport > P-type ATPase superfamily > group-P1 ATPase activities (10):
- Soltu.DM.08G012080
- Soltu.DM.07G005000
- Soltu.DM.01G044400
- Soltu.DM.08G012030
- Soltu.DM.08G012090
- Soltu.DM.08G027610
- Soltu.DM.02G028180
- Soltu.DM.11G018200
- Soltu.DM.08G027600
- Soltu.DM.02G011270

Solute transport > primary active transport > P-type ATPase superfamily > group-P2 ATPase activities (20):
Soltu.DM.01G035310, Soltu.DM.01G036590, Soltu.DM.02G007590, Soltu.DM.02G027740, Soltu.DM.03G037700, Soltu.DM.04G011420, Soltu.DM.04G032630, Soltu.DM.07G003750, Soltu.DM.07G008960, Soltu.DM.07G008970, Soltu.DM.09G025230, Soltu.DM.09G025240, Soltu.DM.09G025250, Soltu.DM.09G025260, Soltu.DM.09G025280, Soltu.DM.09G025290, Soltu.DM.09G025300, Soltu.DM.09G025310, Soltu.DM.10G028130, Soltu.DM.11G026320

Solute transport > primary active transport > P-type ATPase superfamily > group-P3 ATPase activities (9):
Soltu.DM.07G000080, Soltu.DM.12G027750, Soltu.DM.03G027310, Soltu.DM.07G000070, Soltu.DM.06G026220, Soltu.DM.03G031320, Soltu.DM.02G031640, Soltu.DM.07G006650, Soltu.DM.08G024180

Solute transport > primary active transport > P-type ATPase superfamily > group-P5 ATPase activities (1):
Soltu.DM.01G036000
